Organism: Peptoniphilus harei ACS-146-V-Sch2b. Proteins placed by automatic annotation (unreviewed entries).

Sub-pathway: AMP from ADP
Step 1 of 1: adenylate kinase (EC 2.7.4.3). Genes: adk (HMPREF9286_0221, E4KZY7)
  AMP + ATP = 2 ADP [RHEA:12973]

Sub-pathway: AMP from adenine
Step 1 of 1: adenine phosphoribosyltransferase (EC 2.4.2.7). Genes: apt (HMPREF9286_1285, E4KZ78)
  AMP + diphosphate = 5-phospho-alpha-D-ribose 1-diphosphate + adenine [RHEA:16609]

Pathway: AMP biosynthesis via salvage pathway (purine metabolism) in Peptoniphilus harei ACS-146-V-Sch2b.
